A KEGG organism pathway
Organism: Borrelia lusitaniae (Prokaryotes > Bacteria > Spirochaetota > Borreliella)
Projected from a reference pathway through KEGG orthologs, so not all of it need apply to this organism.

Reactions
- Nicotinate D-ribonucleotide <=> Deamino-NAD+. ATP + Nicotinate D-ribonucleotide <=> Diphosphate + Deamino-NAD+ (R03005, EC 2.7.7.18). Catalysed by nicotinate-nucleotide adenylyltransferase: nadD (QIA24_04655).
- Deamino-NAD+ => NAD+. ATP + Deamino-NAD+ + L-Glutamine + H2O <=> AMP + Diphosphate + NAD+ + L-Glutamate (R00257, EC 6.3.5.1). Catalysed by NAD+ synthase (glutamine-hydrolysing): nadE (QIA24_03300).
- Nicotinate D-ribonucleotide <=> Nicotinate. Nicotinate D-ribonucleotide + Diphosphate + ADP + Orthophosphate <=> Nicotinate + 5-Phospho-alpha-D-ribose 1-diphosphate + ATP + H2O + H+ (R01724, EC 6.3.4.21). Catalysed by nicotinate phosphoribosyltransferase: QIA24_03905.
- Nicotinamide D-ribonucleotide <=> NAD+. ATP + Nicotinamide D-ribonucleotide <=> Diphosphate + NAD+ (R00137, EC 2.7.7.18). Catalysed by nicotinate-nucleotide adenylyltransferase: nadD.
- NAD+ => NADP+. ATP + NAD+ <=> ADP + NADP+ (R00104, EC 2.7.1.23). Catalysed by NAD+ kinase: QIA24_02245.

Name of this pathway: Nicotinate and nicotinamide metabolism - Borrelia lusitaniae
KEGG pathway blus00760
Class: Metabolism > Metabolism of cofactors and vitamins
